EMBL GEMs Aurantimonas manganoxydans SI85 9A1: Glycerophospholipid metabolism
Organism: Aurantimonas manganoxydans SI85 9A1
114 reactions and 17 genes.
The model file names no subsystems; reactions are grouped by the subsystem or pathway that their identifiers have in BiGG, VMH, KEGG or MetaCyc, so a group may be only a fragment of its pathway.

1. Acyl-(acyl carrier protein):phosphate acyltransferase (C12:0)
   Dodecanoyl-ACP (n-C12:0ACP) + H+ + Phosphate -> Acyl carrier protein + Dodecanoly-phosphate (n-C12:0)  (cytosol)
   Genes: WP_009209307.1 or (WP_009209307.1 and WP_009209380.1)

2. Acyl-phosphate:glycerol-3-phosphate acyltransferase (C12:0)
   Dodecanoly-phosphate (n-C12:0) + Glycerol 3-phosphate -> 1-dodecanoyl-sn-glycerol 3-phosphate + H+ + Phosphate  (cytosol)
   Genes: WP_009209694.1

3. 1-tetradecanoyl-sn-glycerol 3-phosphate O-acyltransferase (n-C12:0), EC 2.3.1.51
   1-dodecanoyl-sn-glycerol 3-phosphate + Dodecanoyl-ACP (n-C12:0ACP) -> Acyl carrier protein + 1,2-didodecanoyl-sn-glycerol 3-phosphate  (cytosol)
   Genes: WP_009210741.1 or WP_040325977.1

4. CDP-diacylglycerol synthetase (n-C12:0), EC 2.7.7.41
   CTP + H+ + 1,2-didodecanoyl-sn-glycerol 3-phosphate -> CDP-1,2-didodecanoylglycerol + Diphosphate  (cytosol)

5. Phosphatidylglycerol synthase (n-C12:0), EC 2.7.8.5
   CDP-1,2-didodecanoylglycerol + Glycerol 3-phosphate -> CMP + H+ + Phosphatidylglycerophosphate (didodecanoyl, n-C12:0)  (cytosol)
   Genes: WP_009209399.1 or WP_009209410.1

6. Phosphatidylglycerol phosphate phosphatase (n-C14:0), EC 3.1.3.27
   H2O + Phosphatidylglycerophosphate (didodecanoyl, n-C12:0) -> Phosphatidylglycerol (didodecanoyl, n-C12:0) + Phosphate  (cytosol)

7. Acylphosphatase (C12:0)
   Dodecanoly-phosphate (n-C12:0) + H2O -> Dodecanoate (n-C12:0) + 2 H+ + Phosphate  (cytosol)
   Genes: WP_040325607.1

8. 2-acyl-glycerophospho-ethanolamine acyltransferase (n-C12:0)
   2-Acyl-sn-glycero-3-phosphoethanolamine (n-C12:0) + ATP + Dodecanoate (n-C12:0) -> AMP + Phosphatidylethanolamine (didodecanoyl, n-C12:0) + Diphosphate  (cytosol)

9. Acyl-(acyl carrier protein):phosphate acyltransferase (C14:0)
   H+ + Myristoyl-ACP (n-C14:0ACP) + Phosphate -> Acyl carrier protein + Tetradecanoyl-phosphate (n-C14:0)  (cytosol)
   Genes: WP_009209307.1 or (WP_009209307.1 and WP_009209380.1)

10. Acyl-phosphate:glycerol-3-phosphate acyltransferase (C14:0)
   Glycerol 3-phosphate + Tetradecanoyl-phosphate (n-C14:0) -> 1-tetradecanoyl-sn-glycerol 3-phosphate + H+ + Phosphate  (cytosol)
   Genes: WP_009209694.1

11. 1-tetradecanoyl-sn-glycerol 3-phosphate O-acyltransferase (n-C14:0), EC 2.3.1.51
   1-tetradecanoyl-sn-glycerol 3-phosphate + Myristoyl-ACP (n-C14:0ACP) -> Acyl carrier protein + 1,2-ditetradecanoyl-sn-glycerol 3-phosphate  (cytosol)
   Genes: WP_009210741.1

12. CDP-diacylglycerol synthetase (n-C14:0), EC 2.7.7.41
   CTP + H+ + 1,2-ditetradecanoyl-sn-glycerol 3-phosphate -> CDP-1,2-ditetradecanoylglycerol + Diphosphate  (cytosol)

13. Phosphatidylglycerol synthase (n-C14:0)
   CDP-1,2-ditetradecanoylglycerol + Glycerol 3-phosphate -> CMP + H+ + Phosphatidylglycerophosphate (ditetradecanoyl, n-C14:0)  (cytosol)
   Genes: WP_009209399.1 or WP_009209410.1

14. Acylphosphatase (C14:0)
   H2O + Tetradecanoyl-phosphate (n-C14:0) -> 2 H+ + Phosphate + Tetradecanoate (n-C14:0)  (cytosol)
   Genes: WP_040325607.1

15. 2-acyl-glycerophospho-ethanolamine acyltransferase (n-C14:0)
   2-Acyl-sn-glycero-3-phosphoethanolamine (n-C14:0) + ATP + Tetradecanoate (n-C14:0) -> AMP + Phosphatidylethanolamine (ditetradecanoyl, n-C14:0) + Diphosphate  (cytosol)

16. 2-acyl-glycerophospho-glycerol acyltransferase (n-C14:0)
   2-Acyl-sn-glycero-3-phosphoglycerol (n-C14:0) + ATP + Tetradecanoate (n-C14:0) -> AMP + Phosphatidylglycerol (ditetradecanoyl, n-C14:0) + Diphosphate  (cytosol)

17. Acyl-(acyl carrier protein):phosphate acyltransferase (C14:1)
   H+ + Phosphate + Cis-tetradec-7-enoyl-[acyl-carrier protein] (n-C14:1) -> Acyl carrier protein + Tetradecanoyl-phosphate (n-C14:1)  (cytosol)
   Genes: WP_009209307.1 or (WP_009209307.1 and WP_009209380.1)

18. Acyl-phosphate:glycerol-3-phosphate acyltransferase (C14:1)
   Glycerol 3-phosphate + Tetradecanoyl-phosphate (n-C14:1) -> 1-tetradec-7-enoyl-sn-glycerol 3-phosphate + H+ + Phosphate  (cytosol)
   Genes: WP_009209694.1

19. 1-tetradec-7-enoyl-sn-glycerol 3-phosphate O-acyltransferase (n-C14:1), EC 2.3.1.51
   1-tetradec-7-enoyl-sn-glycerol 3-phosphate + Cis-tetradec-7-enoyl-[acyl-carrier protein] (n-C14:1) -> Acyl carrier protein + 1,2-ditetradec-7-enoyl-sn-glycerol 3-phosphate  (cytosol)
   Genes: WP_009210741.1

20. CDP-diacylglycerol synthetase (n-C14:1), EC 2.7.7.41
   CTP + H+ + 1,2-ditetradec-7-enoyl-sn-glycerol 3-phosphate -> CDP-1,2-ditetradec-7-enoylglycerol + Diphosphate  (cytosol)

21. Phosphatidylglycerol synthase (n-C14:1)
   CDP-1,2-ditetradec-7-enoylglycerol + Glycerol 3-phosphate -> CMP + H+ + Phosphatidylglycerophosphate (ditetradec-7-enoyl, n-C14:1)  (cytosol)
   Genes: WP_009209399.1 or WP_009209410.1

22. Phosphatidylglycerol phosphate phosphatase (n-C14:1)
   H2O + Phosphatidylglycerophosphate (ditetradec-7-enoyl, n-C14:1) -> Phosphatidylglycerol (ditetradec-7-enoyl, n-C14:1) + Phosphate  (cytosol)

23. Acylphosphatase (C14:1)
   H2O + Tetradecanoyl-phosphate (n-C14:1) -> 2 H+ + Phosphate + Tetradecenoate (n-C14:1)  (cytosol)
   Genes: WP_040325607.1

24. 2-acyl-glycerophospho-ethanolamine acyltransferase (n-C14:1)
   2-Acyl-sn-glycero-3-phosphoethanolamine (n-C14:1) + ATP + Tetradecenoate (n-C14:1) -> AMP + Phosphatidylethanolamine (ditetradec-7-enoyl, n-C14:1) + Diphosphate  (cytosol)

25. Acyl-(acyl carrier protein):phosphate acyltransferase (C16:0)
   H+ + Palmitoyl-ACP (n-C16:0ACP) + Phosphate -> Acyl carrier protein + Hexadecanoyl-phosphate (n-C16:0)  (cytosol)
   Genes: WP_009209307.1 or (WP_009209307.1 and WP_009209380.1)

26. Acyl-phosphate:glycerol-3-phosphate acyltransferase (C16:0)
   Glycerol 3-phosphate + Hexadecanoyl-phosphate (n-C16:0) -> 1-hexadecanoyl-sn-glycerol 3-phosphate + H+ + Phosphate  (cytosol)
   Genes: WP_009209694.1

27. 1-hexadecanoyl-sn-glycerol 3-phosphate O-acyltransferase (n-C16:0), EC 2.3.1.51
   1-hexadecanoyl-sn-glycerol 3-phosphate + Palmitoyl-ACP (n-C16:0ACP) -> Acyl carrier protein + 1,2-dihexadecanoyl-sn-glycerol 3-phosphate  (cytosol)
   Genes: WP_009210741.1 or WP_040325977.1

28. CDP-diacylglycerol synthetase (n-C16:0), EC 2.7.7.41
   CTP + H+ + 1,2-dihexadecanoyl-sn-glycerol 3-phosphate -> CDP-1,2-dihexadecanoylglycerol + Diphosphate  (cytosol)

29. Phosphatidylglycerol synthase (n-C16:0), EC 2.7.8.5
   CDP-1,2-dihexadecanoylglycerol + Glycerol 3-phosphate -> CMP + H+ + Phosphatidylglycerophosphate (dihexadecanoyl, n-C16:0)  (cytosol)
   Genes: WP_009209399.1 or WP_009209410.1

30. Phosphatidylserine syntase (n-C16:0), EC 2.7.8.8
   CDP-1,2-dihexadecanoylglycerol + L-Serine -> CMP + H+ + Phosphatidylserine (dihexadecanoyl, n-C16:0)  (cytosol)
   Genes: WP_024350491.1

31. Phosphatidylserine decarboxylase (n-C16:0), EC 4.1.1.65
   H+ + Phosphatidylserine (dihexadecanoyl, n-C16:0) -> CO2 + Phosphatidylethanolamine (dihexadecanoyl, n-C16:0)  (cytosol)
   Genes: WP_009209365.1

32. Acylphosphatase (C16:0)
   H2O + Hexadecanoyl-phosphate (n-C16:0) -> 2 H+ + Hexadecanoate (n-C16:0) + Phosphate  (cytosol)
   Genes: WP_040325607.1

33. 2-acyl-glycerophospho-glycerol acyltransferase (n-C16:0)
   2-Acyl-sn-glycero-3-phosphoglycerol (n-C16:0) + ATP + Hexadecanoate (n-C16:0) -> AMP + Phosphatidylglycerol (dihexadecanoyl, n-C16:0) + Diphosphate  (cytosol)

34. Acyl-(acyl carrier protein):phosphate acyltransferase (C16:1)
   H+ + Cis-hexadec-9-enoyl-[acyl-carrier protein] (n-C16:1) + Phosphate -> Acyl carrier protein + Hexadecanoyl-phosphate (n-C16:1)  (cytosol)
   Genes: WP_009209307.1 or (WP_009209307.1 and WP_009209380.1)

35. Acyl-phosphate:glycerol-3-phosphate acyltransferase (C16:1)
   Glycerol 3-phosphate + Hexadecanoyl-phosphate (n-C16:1) -> 1-hexadec-9-enoyl-sn-glycerol 3-phosphate + H+ + Phosphate  (cytosol)
   Genes: WP_009209694.1

36. 1-hexadec-7-enoyl-sn-glycerol 3-phosphate O-acyltransferase (n-C16:1), EC 2.3.1.51
   1-hexadec-9-enoyl-sn-glycerol 3-phosphate + Cis-hexadec-9-enoyl-[acyl-carrier protein] (n-C16:1) -> Acyl carrier protein + 1,2-dihexadec-9-enoyl-sn-glycerol 3-phosphate  (cytosol)
   Genes: WP_009210741.1 or WP_040325977.1

37. CDP-diacylglycerol synthetase (n-C16:1), EC 2.7.7.41
   CTP + H+ + 1,2-dihexadec-9-enoyl-sn-glycerol 3-phosphate -> CDP-1,2-dihexadec-9-enoylglycerol + Diphosphate  (cytosol)

38. Phosphatidylglycerol synthase (n-C16:1), EC 2.7.8.5
   CDP-1,2-dihexadec-9-enoylglycerol + Glycerol 3-phosphate -> CMP + H+ + Phosphatidylglycerophosphate (dihexadec-9-enoyl, n-C16:1)  (cytosol)
   Genes: WP_009209399.1 or WP_009209410.1

39. Phosphatidylglycerol phosphate phosphatase (n-C16:1), EC 3.1.3.27
   H2O + Phosphatidylglycerophosphate (dihexadec-9-enoyl, n-C16:1) -> Phosphatidylglycerol (dihexadec-9-enoyl, n-C16:1) + Phosphate  (cytosol)

40. Phosphatidylserine syntase (n-C16:1), EC 2.7.8.8
   CDP-1,2-dihexadec-9-enoylglycerol + L-Serine -> CMP + H+ + Phosphatidylserine (dihexadec-9-enoyl, n-C16:1)  (cytosol)

41. Phosphatidylserine decarboxylase (n-C16:1), EC 4.1.1.65
   H+ + Phosphatidylserine (dihexadec-9-enoyl, n-C16:1) -> CO2 + Phosphatidylethanolamine (dihexadec-9enoyl, n-C16:1)  (cytosol)

42. Acylphosphatase (C16:1)
   H2O + Hexadecanoyl-phosphate (n-C16:1) -> 2 H+ + Hexadecenoate (n-C16:1) + Phosphate  (cytosol)
   Genes: WP_040325607.1

43. Acyl-(acyl carrier protein):phosphate acyltransferase (C18:0)
   H+ + Octadecanoyl-ACP (n-C18:0ACP) + Phosphate -> Acyl carrier protein + Octadecanoyl-phosphate (n-C18:0)  (cytosol)
   Genes: WP_009209307.1 or (WP_009209307.1 and WP_009209380.1)

44. Acyl-phosphate:glycerol-3-phosphate acyltransferase (C18:0)
   Glycerol 3-phosphate + Octadecanoyl-phosphate (n-C18:0) -> 1-octadecanoyl-sn-glycerol 3-phosphate + H+ + Phosphate  (cytosol)
   Genes: WP_009209694.1

45. 1-octadecanoyl-sn-glycerol 3-phosphate O-acyltransferase (n-C18:0), EC 2.3.1.51
   1-octadecanoyl-sn-glycerol 3-phosphate + Octadecanoyl-ACP (n-C18:0ACP) -> Acyl carrier protein + 1,2-dioctadecanoyl-sn-glycerol 3-phosphate  (cytosol)
   Genes: WP_009210741.1 or WP_040325977.1

46. CDP-diacylglycerol synthetase (n-C18:0), EC 2.7.7.41
   CTP + H+ + 1,2-dioctadecanoyl-sn-glycerol 3-phosphate -> CDP-1,2-dioctadecanoylglycerol + Diphosphate  (cytosol)

47. Phosphatidylglycerol synthase (n-C18:0), EC 2.7.8.5
   CDP-1,2-dioctadecanoylglycerol + Glycerol 3-phosphate -> CMP + H+ + Phosphatidylglycerophosphate (dioctadecanoyl, n-C18:0)  (cytosol)
   Genes: WP_009209399.1 or WP_009209410.1

48. Phosphatidylglycerol phosphate phosphatase (n-C18:0), EC 3.1.3.27
   H2O + Phosphatidylglycerophosphate (dioctadecanoyl, n-C18:0) -> Phosphatidylglycerol (dioctadecanoyl, n-C18:0) + Phosphate  (cytosol)

49. Phosphatidylserine syntase (n-C18:0), EC 2.7.8.8
   CDP-1,2-dioctadecanoylglycerol + L-Serine -> CMP + H+ + Phosphatidylserine (dioctadecanoyl, n-C18:0)  (cytosol)
   Genes: WP_024350491.1

50. Phosphatidylserine decarboxylase (n-C18:0), EC 4.1.1.65
   H+ + Phosphatidylserine (dioctadecanoyl, n-C18:0) -> CO2 + Phosphatidylethanolamine (dioctadecanoyl, n-C18:0)  (cytosol)
   Genes: WP_009209365.1

51. Acylphosphatase (C18:0)
   H2O + Octadecanoyl-phosphate (n-C18:0) -> 2 H+ + Octadecanoate (n-C18:0) + Phosphate  (cytosol)
   Genes: WP_040325607.1

52. Acyl-(acyl carrier protein):phosphate acyltransferase (C18:1)
   H+ + Cis-octadec-11-enoyl-[acyl-carrier protein] (n-C18:1) + Phosphate -> Acyl carrier protein + Octadecanoyl-phosphate (n-C18:1)  (cytosol)
   Genes: WP_009209307.1 or (WP_009209307.1 and WP_009209380.1)

53. Acyl-phosphate:glycerol-3-phosphate acyltransferase (C18:1)
   Glycerol 3-phosphate + Octadecanoyl-phosphate (n-C18:1) -> 1-octadec-11-enoyl-sn-glycerol 3-phosphate + H+ + Phosphate  (cytosol)
   Genes: WP_009209694.1

54. 1-octadec-7-enoyl-sn-glycerol 3-phosphate O-acyltransferase (n-C18:1), EC 2.3.1.51
   1-octadec-11-enoyl-sn-glycerol 3-phosphate + Cis-octadec-11-enoyl-[acyl-carrier protein] (n-C18:1) -> Acyl carrier protein + 1,2-dioctadec-11-enoyl-sn-glycerol 3-phosphate  (cytosol)
   Genes: WP_009210741.1 or WP_040325977.1

55. CDP-diacylglycerol synthetase (n-C18:1), EC 2.7.7.41
   CTP + H+ + 1,2-dioctadec-11-enoyl-sn-glycerol 3-phosphate -> CDP-1,2-dioctadec-11-enoylglycerol + Diphosphate  (cytosol)

56. Phosphatidylglycerol synthase (n-C18:1), EC 2.7.8.5
   CDP-1,2-dioctadec-11-enoylglycerol + Glycerol 3-phosphate -> CMP + H+ + Phosphatidylglycerophosphate (dioctadec-11-enoyl, n-C18:1)  (cytosol)
   Genes: WP_009209399.1 or WP_009209410.1

57. Phosphatidylglycerol phosphate phosphatase (n-C18:1), EC 3.1.3.27
   H2O + Phosphatidylglycerophosphate (dioctadec-11-enoyl, n-C18:1) -> Phosphatidylglycerol (dioctadec-11-enoyl, n-C18:1) + Phosphate  (cytosol)

58. Phosphatidylserine syntase (n-C18:1), EC 2.7.8.8
   CDP-1,2-dioctadec-11-enoylglycerol + L-Serine -> CMP + H+ + Phosphatidylserine (dioctadec-11-enoyl, n-C18:1)  (cytosol)

59. Phosphatidylserine decarboxylase (n-C18:1), EC 4.1.1.65
   H+ + Phosphatidylserine (dioctadec-11-enoyl, n-C18:1) -> CO2 + Phosphatidylethanolamine (dioctadec-11-enoyl, n-C18:1)  (cytosol)

60. Acylphosphatase (C18:1)
   H2O + Octadecanoyl-phosphate (n-C18:1) -> 2 H+ + Octadecenoate (n-C18:1) + Phosphate  (cytosol)
   Genes: WP_040325607.1

61. Diacylglycerol kinase (n-C14:0)
   1,2-Diacyl-sn-glycerol (ditetradecanoyl, n-C14:0) + ATP -> ADP + H+ + 1,2-ditetradecanoyl-sn-glycerol 3-phosphate  (cytosol)
   Genes: WP_009209603.1

62. Diacylglycerol kinase (n-C16:0), EC 2.7.1.107
   1,2-Diacyl-sn-glycerol (dihexadecanoyl, n-C16:0) + ATP -> ADP + H+ + 1,2-dihexadecanoyl-sn-glycerol 3-phosphate  (cytosol)
   Genes: WP_009209603.1

63. Diacylglycerol kinase (n-C16:1)
   1,2-Diacyl-sn-glycerol (dihexadec-9-enoyl, n-C16:1) + ATP -> ADP + H+ + 1,2-dihexadec-9-enoyl-sn-glycerol 3-phosphate  (cytosol)
   Genes: WP_009209603.1

64. Glycerophosphodiester phosphodiesterase (Glycerophosphoethanolamine), EC 3.1.4.46
   Sn-Glycero-3-phosphoethanolamine + H2O -> Ethanolamine + Glycerol 3-phosphate + H+  (cytosol)

65. Glycerol-3-phosphate dehydrogenase (NAD), EC 1.1.1.94
   Glycerol 3-phosphate + Nicotinamide adenine dinucleotide <-> Dihydroxyacetone phosphate + H+ + Nicotinamide adenine dinucleotide - reduced  (cytosol)
   Genes: WP_009209812.1 or WP_009211311.1 or WP_009211452.1

66. Glycerol-3-phosphate dehydrogenase (NADP), EC 1.1.1.94
   Dihydroxyacetone phosphate + H+ + Nicotinamide adenine dinucleotide phosphate - reduced -> Glycerol 3-phosphate + Nicotinamide adenine dinucleotide phosphate  (cytosol)
   Genes: WP_009211452.1

67. Phosphatidylglycerol phosphate phosphatase (periplasm, n-C14:0), EC 3.1.3.27
   H2O + Phosphatidylglycerophosphate (didodecanoyl, n-C12:0) -> Phosphatidylglycerol (didodecanoyl, n-C12:0) + Phosphate  (periplasm)

68. Cardiolipin synthase (periplasmic, n-C12:0)
   2 Phosphatidylglycerol (didodecanoyl, n-C12:0) <-> Cardiolipin (tetradodecanoyl, n-C12:0) + Glycerol  (periplasm)
   Genes: WP_009210487.1 or WP_081451372.1

69. Cardiolipin hydrolase (periplasm, n-C12:0)
   Cardiolipin (tetradodecanoyl, n-C12:0) + H2O -> H+ + 1,2-didodecanoyl-sn-glycerol 3-phosphate + Phosphatidylglycerol (didodecanoyl, n-C12:0)  (periplasm)

70. Phospholipase A2 (phosphatidate, n-C12:0) (periplasm), EC 3.1.1.4
   H2O + 1,2-didodecanoyl-sn-glycerol 3-phosphate -> 1-dodecanoyl-sn-glycerol 3-phosphate + Dodecanoate (n-C12:0) + H+  (periplasm)

71. Lysophospholipase L1 (2-acylglycerophosphotidate, n-C12:0) (periplasm), EC 3.1.1.5
   1-dodecanoyl-sn-glycerol 3-phosphate + H2O -> Dodecanoate (n-C12:0) + Glycerol 3-phosphate + H+  (periplasm)
   Genes: WP_009207907.1

72. Cardiolipin synthase (periplasmic, n-C14:0)
   2 Phosphatidylglycerol (ditetradecanoyl, n-C14:0) <-> Cardiolipin (tetratetradecanoyl, n-C14:0) + Glycerol  (periplasm)
   Genes: WP_009210487.1

73. Cardiolipin hydrolase (periplasm, n-C14:0)
   Cardiolipin (tetratetradecanoyl, n-C14:0) + H2O -> H+ + 1,2-ditetradecanoyl-sn-glycerol 3-phosphate + Phosphatidylglycerol (ditetradecanoyl, n-C14:0)  (periplasm)

74. Phosphatidate phosphatase (periplasmic, n-C14:0)
   H2O + 1,2-ditetradecanoyl-sn-glycerol 3-phosphate -> 1,2-Diacyl-sn-glycerol (ditetradecanoyl, n-C14:0) + Phosphate  (periplasm)

75. Phospholipase A2 (phosphatidate, n-C14:0) (periplasm), EC 3.1.1.4
   H2O + 1,2-ditetradecanoyl-sn-glycerol 3-phosphate -> 1-tetradecanoyl-sn-glycerol 3-phosphate + H+ + Tetradecanoate (n-C14:0)  (periplasm)

76. Lysophospholipase L1 (2-acylglycerophosphotidate, n-C14:0) (periplasm), EC 3.1.1.5
   1-tetradecanoyl-sn-glycerol 3-phosphate + H2O -> Glycerol 3-phosphate + H+ + Tetradecanoate (n-C14:0)  (periplasm)
   Genes: WP_009207907.1

77. Phospholipase A1 (phosphatidylglycerol, n-C14:0) (periplasm)
   H2O + Phosphatidylglycerol (ditetradecanoyl, n-C14:0) -> 2-Acyl-sn-glycero-3-phosphoglycerol (n-C14:0) + H+ + Tetradecanoate (n-C14:0)  (periplasm)

78. Cardiolipin synthase (periplasmic, n-C14:1)
   2 Phosphatidylglycerol (ditetradec-7-enoyl, n-C14:1) <-> Cardiolipin (tetratetradec-7-enoyl, n-C14:1) + Glycerol  (periplasm)
   Genes: WP_009210487.1

79. Cardiolipin hydrolase (periplasm, n-C14:1)
   Cardiolipin (tetratetradec-7-enoyl, n-C14:1) + H2O -> H+ + 1,2-ditetradec-7-enoyl-sn-glycerol 3-phosphate + Phosphatidylglycerol (ditetradec-7-enoyl, n-C14:1)  (periplasm)

80. Phospholipase A2 (phosphatidate, n-C14:1) (periplasm), EC 3.1.1.4
   H2O + 1,2-ditetradec-7-enoyl-sn-glycerol 3-phosphate -> 1-tetradec-7-enoyl-sn-glycerol 3-phosphate + H+ + Tetradecenoate (n-C14:1)  (periplasm)

81. Lysophospholipase L1 (2-acylglycerophosphotidate, n-C14:1) (periplasm), EC 3.1.1.5
   1-tetradec-7-enoyl-sn-glycerol 3-phosphate + H2O -> Glycerol 3-phosphate + H+ + Tetradecenoate (n-C14:1)  (periplasm)
   Genes: WP_009207907.1

82. Cardiolipin synthase (periplasmic, n-C16:0)
   2 Phosphatidylglycerol (dihexadecanoyl, n-C16:0) <-> Cardiolipin (tetrahexadecanoyl, n-C16:0) + Glycerol  (periplasm)
   Genes: WP_009210487.1 or WP_081451372.1

83. Cardiolipin hydrolase (periplasm, n-C16:0)
   Cardiolipin (tetrahexadecanoyl, n-C16:0) + H2O -> H+ + 1,2-dihexadecanoyl-sn-glycerol 3-phosphate + Phosphatidylglycerol (dihexadecanoyl, n-C16:0)  (periplasm)

84. Phosphatidate phosphatase (periplasmic, n-C16:0), EC 3.1.3.4
   H2O + 1,2-dihexadecanoyl-sn-glycerol 3-phosphate -> 1,2-Diacyl-sn-glycerol (dihexadecanoyl, n-C16:0) + Phosphate  (periplasm)

85. Phospholipase A2 (phosphatidate, n-C16:0) (periplasm), EC 3.1.1.4
   H2O + 1,2-dihexadecanoyl-sn-glycerol 3-phosphate -> 1-hexadecanoyl-sn-glycerol 3-phosphate + H+ + Hexadecanoate (n-C16:0)  (periplasm)

86. Lysophospholipase L1 (2-acylglycerophosphotidate, n-C16:0) (periplasm), EC 3.1.1.5
   1-hexadecanoyl-sn-glycerol 3-phosphate + H2O -> Glycerol 3-phosphate + H+ + Hexadecanoate (n-C16:0)  (periplasm)
   Genes: WP_009207907.1

87. Phospholipase A1 (phosphatidylglycerol, n-C16:0) (periplasm)
   H2O + Phosphatidylglycerol (dihexadecanoyl, n-C16:0) -> 2-Acyl-sn-glycero-3-phosphoglycerol (n-C16:0) + H+ + Hexadecanoate (n-C16:0)  (periplasm)

88. Cardiolipin synthase (periplasmic, n-C16:1)
   2 Phosphatidylglycerol (dihexadec-9-enoyl, n-C16:1) <-> Cardiolipin (tetrahexadec-9-enoyl, n-C16:1) + Glycerol  (periplasm)
   Genes: WP_009210487.1 or WP_081451372.1

89. Cardiolipin hydrolase (periplasm, n-C16:1)
   Cardiolipin (tetrahexadec-9-enoyl, n-C16:1) + H2O -> H+ + 1,2-dihexadec-9-enoyl-sn-glycerol 3-phosphate + Phosphatidylglycerol (dihexadec-9-enoyl, n-C16:1)  (periplasm)

90. Phospholipase A2 (phosphatidate, n-C16:1) (periplasm)
   H2O + 1,2-dihexadec-9-enoyl-sn-glycerol 3-phosphate -> 1-hexadec-9-enoyl-sn-glycerol 3-phosphate + H+ + Hexadecenoate (n-C16:1)  (periplasm)

91. Lysophospholipase L1 (2-acylglycerophosphotidate, n-C16:1) (periplasm)
   1-hexadec-9-enoyl-sn-glycerol 3-phosphate + H2O -> Glycerol 3-phosphate + H+ + Hexadecenoate (n-C16:1)  (periplasm)
   Genes: WP_009207907.1

92. Cardiolipin synthase (periplasmic, n-C18:0)
   2 Phosphatidylglycerol (dioctadecanoyl, n-C18:0) <-> Cardiolipin (tetraoctadecanoyl, n-C18:0) + Glycerol  (periplasm)
   Genes: WP_009210487.1 or WP_081451372.1

93. Cardiolipin hydrolase (periplasm, n-C18:0)
   Cardiolipin (tetraoctadecanoyl, n-C18:0) + H2O -> H+ + 1,2-dioctadecanoyl-sn-glycerol 3-phosphate + Phosphatidylglycerol (dioctadecanoyl, n-C18:0)  (periplasm)

94. Phospholipase A2 (phosphatidate, n-C18:0) (periplasm), EC 3.1.1.4
   H2O + 1,2-dioctadecanoyl-sn-glycerol 3-phosphate -> 1-octadecanoyl-sn-glycerol 3-phosphate + H+ + Octadecanoate (n-C18:0)  (periplasm)

95. Lysophospholipase L1 (2-acylglycerophosphotidate, n-C18:0) (periplasm), EC 3.1.1.5
   1-octadecanoyl-sn-glycerol 3-phosphate + H2O -> Glycerol 3-phosphate + H+ + Octadecanoate (n-C18:0)  (periplasm)
   Genes: WP_009207907.1

96. Cardiolipin synthase (periplasmic, n-C18:1)
   2 Phosphatidylglycerol (dioctadec-11-enoyl, n-C18:1) <-> Cardiolipin (tetraoctadec-11-enoyl, n-C18:1) + Glycerol  (periplasm)
   Genes: WP_009210487.1 or WP_081451372.1

97. Cardiolipin hydrolase (periplasm, n-C18:1)
   Cardiolipin (tetraoctadec-11-enoyl, n-C18:1) + H2O -> H+ + 1,2-dioctadec-11-enoyl-sn-glycerol 3-phosphate + Phosphatidylglycerol (dioctadec-11-enoyl, n-C18:1)  (periplasm)

98. Phospholipase A2 (phosphatidate, n-C18:1) (periplasm)
   H2O + 1,2-dioctadec-11-enoyl-sn-glycerol 3-phosphate -> 1-octadec-11-enoyl-sn-glycerol 3-phosphate + H+ + Octadecenoate (n-C18:1)  (periplasm)

99. Lysophospholipase L1 (2-acylglycerophosphotidate, n-C18:1) (periplasm)
   1-octadec-11-enoyl-sn-glycerol 3-phosphate + H2O -> Glycerol 3-phosphate + H+ + Octadecenoate (n-C18:1)  (periplasm)
   Genes: WP_009207907.1

100. Phosphatidylglycerol phosphate phosphatase (periplasm, n-C14:0)
   H2O + Phosphatidylglycerophosphate (ditetradecanoyl, n-C14:0) -> Phosphatidylglycerol (ditetradecanoyl, n-C14:0) + Phosphate  (periplasm)

101. Phosphatidylglycerol phosphate phosphatase (periplasm, n-C14:1)
   H2O + Phosphatidylglycerophosphate (ditetradec-7-enoyl, n-C14:1) -> Phosphatidylglycerol (ditetradec-7-enoyl, n-C14:1) + Phosphate  (periplasm)

102. Phosphatidylglycerol phosphate phosphatase (periplasm, n-C16:0), EC 3.1.3.27
   H2O + Phosphatidylglycerophosphate (dihexadecanoyl, n-C16:0) -> Phosphatidylglycerol (dihexadecanoyl, n-C16:0) + Phosphate  (periplasm)

103. Phosphatidylglycerol phosphate phosphatase (periplasm, n-C16:1), EC 3.1.3.27
   H2O + Phosphatidylglycerophosphate (dihexadec-9-enoyl, n-C16:1) -> Phosphatidylglycerol (dihexadec-9-enoyl, n-C16:1) + Phosphate  (periplasm)

104. Phosphatidylglycerol phosphate phosphatase (periplasm, n-C18:0), EC 3.1.3.27
   H2O + Phosphatidylglycerophosphate (dioctadecanoyl, n-C18:0) -> Phosphatidylglycerol (dioctadecanoyl, n-C18:0) + Phosphate  (periplasm)

105. Phosphatidylglycerol phosphate phosphatase (periplasm, n-C18:1), EC 3.1.3.27
   H2O + Phosphatidylglycerophosphate (dioctadec-11-enoyl, n-C18:1) -> Phosphatidylglycerol (dioctadec-11-enoyl, n-C18:1) + Phosphate  (periplasm)

106. Phospholipase A1 (phosphatidylethanolamine, n-C12:0) (periplasm)
   H2O + Phosphatidylethanolamine (didodecanoyl, n-C12:0) -> 2-Acyl-sn-glycero-3-phosphoethanolamine (n-C12:0) + Dodecanoate (n-C12:0) + H+  (periplasm)

107. Phospholipase A1 (phosphatidylethanolamine, n-C14:0) (periplasm)
   H2O + Phosphatidylethanolamine (ditetradecanoyl, n-C14:0) -> 2-Acyl-sn-glycero-3-phosphoethanolamine (n-C14:0) + H+ + Tetradecanoate (n-C14:0)  (periplasm)

108. Phospholipase A1 (phosphatidylethanolamine, n-C14:1) (periplasm)
   H2O + Phosphatidylethanolamine (ditetradec-7-enoyl, n-C14:1) -> 2-Acyl-sn-glycero-3-phosphoethanolamine (n-C14:1) + H+ + Tetradecenoate (n-C14:1)  (periplasm)

109. Phospholipase A2 (phosphatidylethanolamine, n-C16:0) (periplasm)
   H2O + Phosphatidylethanolamine (dihexadecanoyl, n-C16:0) -> 1-Acyl-sn-glycero-3-phosphoethanolamine (n-C16:0) + H+ + Hexadecanoate (n-C16:0)  (periplasm)

110. Lysophospholipase L1 (2-acylglycerophosphoethanolamine, n-C16:0) (periplasm)
   1-Acyl-sn-glycero-3-phosphoethanolamine (n-C16:0) + H2O -> Sn-Glycero-3-phosphoethanolamine + H+ + Hexadecanoate (n-C16:0)  (periplasm)
   Genes: WP_009207907.1

111. Phospholipase A2 (phosphatidylethanolamine, n-C18:0) (periplasm)
   H2O + Phosphatidylethanolamine (dioctadecanoyl, n-C18:0) -> 1-Acyl-sn-glycero-3-phosphoethanolamine (n-C18:0) + H+ + Octadecanoate (n-C18:0)  (periplasm)

112. Lysophospholipase L1 (2-acylglycerophosphoethanolamine, n-C18:0) (periplasm)
   1-Acyl-sn-glycero-3-phosphoethanolamine (n-C18:0) + H2O -> Sn-Glycero-3-phosphoethanolamine + H+ + Octadecanoate (n-C18:0)  (periplasm)
   Genes: WP_009207907.1

113. Phospholipase A2 (phosphatidylethanolamine, n-C18:1) (periplasm)
   H2O + Phosphatidylethanolamine (dioctadec-11-enoyl, n-C18:1) -> 1-Acyl-sn-glycero-3-phosphoethanolamine (n-C18:1) + H+ + Octadecenoate (n-C18:1)  (periplasm)

114. Lysophospholipase L1 (2-acylglycerophosphoethanolamine, n-C18:1) (periplasm)
   1-Acyl-sn-glycero-3-phosphoethanolamine (n-C18:1) + H2O -> Sn-Glycero-3-phosphoethanolamine + H+ + Octadecenoate (n-C18:1)  (periplasm)
   Genes: WP_009207907.1